TRNA-queuosine biosynthesis in Enterovibrio norvegicus FF-454

Class: tRNA modification. Proteins placed by automatic annotation (unreviewed entries).

Member: preQ1 synthase (EC 1.7.1.13). Genes: queF (A1OK_07680, A0A1E5CA71)
  7-aminomethyl-7-carbaguanine + 2 NADP(+) = 7-cyano-7-carbaguanine + 2 NADPH + 3 H(+) [RHEA:13409]
Member: tRNA-guanosine(34) preQ1 transglycosylase (EC 2.4.2.29). Genes: tgt (A1OK_12965, A0A1E5C2Y8)
  7-aminomethyl-7-carbaguanine + guanosine(34) in tRNA = 7-aminomethyl-7-carbaguanosine(34) in tRNA + guanine [RHEA:24104]
Member: S-adenosylmethionine:tRNA ribosyltransferase-isomerase (EC 2.4.99.17). Genes: queA (A1OK_12960, A0A1E5C300)
  7-aminomethyl-7-carbaguanosine(34) in tRNA + S-adenosyl-L-methionine = epoxyqueuosine(34) in tRNA + adenine + L-methionine + 2 H(+) [RHEA:32155]
Member: epoxyqueuosine reductase (EC 1.17.99.6). Genes: queG (A1OK_11515, A0A1E5C515)
  epoxyqueuosine(34) in tRNA + AH2 = queuosine(34) in tRNA + A + H2O [RHEA:32159]
